MapMan bin: Protein modification > phosphorylation > TKL protein kinase superfamily > LRR-VIII protein kinase families > protein kinase (LRR-VIII-2)
Species: Manihot esculenta
Database: MapMan bin assignment (MapMan store resource 540)
Identifier: 18.4.1.8.2
Parent bin: Protein modification > phosphorylation > TKL protein kinase superfamily > LRR-VIII protein kinase families

Genes assigned to this bin (15):
- LOC110605178 (probable LRR receptor-like serine/threonine-protein kinase At1g07650)
- LOC110611354 (probable LRR receptor-like serine/threonine-protein kinase At1g53430)
- LOC110604051 (probable LRR receptor-like serine/threonine-protein kinase RFK1)
- LOC110605179 (probable LRR receptor-like serine/threonine-protein kinase At1g53420)
- LOC110617304 (probable LRR receptor-like serine/threonine-protein kinase At1g56140)
- LOC110600207 (probable LRR receptor-like serine/threonine-protein kinase At1g07650)
- LOC110617548 (probable LRR receptor-like serine/threonine-protein kinase At1g56140)
- LOC110612070 (probable LRR receptor-like serine/threonine-protein kinase At1g56140)
- manes.03g092300
- LOC110603621 (probable LRR receptor-like serine/threonine-protein kinase At1g56140)
- LOC110613733 (probable leucine-rich repeat receptor-like serine/threonine-protein kinase At3g14840)
- LOC110611355 (probable leucine-rich repeat receptor-like serine/threonine-protein kinase At3g14840)
- LOC110604049 (probable LRR receptor-like serine/threonine-protein kinase RFK1)
- manes.16g044500
- LOC110603752 (probable leucine-rich repeat receptor-like serine/threonine-protein kinase At3g14840)
